Pathway: Riboflavin metabolism - Streptosporangium roseum
KEGG pathway sro00740
Organism: Streptosporangium roseum (Prokaryotes > Bacteria > Actinomycetota > Streptosporangium)
Genes are placed on KEGG's reference pathway by orthology. The organism may not use every step.
Class: Metabolism > Metabolism of cofactors and vitamins

Riboflavin biosynthesis, plants and bacteria, GTP => riboflavin/FMN/FAD (module M00125, partly present)
1. GTP => 2,5-Diamino-6-(5-phospho-D-ribosylamino)pyrimidin-4(3H)-one. GTP + 4 H2O <=> Formate + 2,5-Diamino-6-(5-phospho-D-ribosylamino)pyrimidin-4(3H)-one + 2 Orthophosphate (R00425, EC 3.5.4.25). Catalysed by 3,4-dihydroxy 2-butanone 4-phosphate synthase / GTP cyclohydrolase II: Sros_2835.
2. 2,5-Diamino-6-(5-phospho-D-ribosylamino)pyrimidin-4(3H)-one => 5-Amino-6-(5'-phosphoribosylamino)uracil. 2,5-Diamino-6-(5-phospho-D-ribosylamino)pyrimidin-4(3H)-one + H2O <=> 5-Amino-6-(5'-phosphoribosylamino)uracil + Ammonia (R03459, EC 3.5.4.26). Catalysed by diaminohydroxyphosphoribosylaminopyrimidine deaminase / 5-amino-6-(5-phosphoribosylamino)uracil reductase: Sros_2832.
3. 5-Amino-6-(5'-phosphoribosylamino)uracil => 5-Amino-6-(5'-phospho-D-ribitylamino)uracil. 5-Amino-6-(5'-phospho-D-ribitylamino)uracil + NADP+ <=> 5-Amino-6-(5'-phosphoribosylamino)uracil + NADPH + H+ (R03458, EC 1.1.1.193). Catalysed by diaminohydroxyphosphoribosylaminopyrimidine deaminase / 5-amino-6-(5-phosphoribosylamino)uracil reductase: Sros_2832.
4. 5-Amino-6-(5'-phospho-D-ribitylamino)uracil => 5-Amino-6-(1-D-ribitylamino)uracil. Reaction R07280. No gene is listed for this step.
5. New starting compound: D-Ribulose 5-phosphate => L-3,4-Dihydroxybutan-2-one 4-phosphate. D-Ribulose 5-phosphate <=> L-3,4-Dihydroxybutan-2-one 4-phosphate + Formate (R07281, EC 4.1.99.12). Catalysed by 3,4-dihydroxy 2-butanone 4-phosphate synthase / GTP cyclohydrolase II: Sros_2835.
6. 5-Amino-6-(1-D-ribitylamino)uracil + L-3,4-Dihydroxybutan-2-one 4-phosphate => 6,7-Dimethyl-8-(D-ribityl)lumazine. 5-Amino-6-(1-D-ribitylamino)uracil + L-3,4-Dihydroxybutan-2-one 4-phosphate <=> 6,7-Dimethyl-8-(D-ribityl)lumazine + 2 H2O + Orthophosphate (R04457, EC 2.5.1.78). Catalysed by 6,7-dimethyl-8-ribityllumazine synthase: Sros_2836.
7. 6,7-Dimethyl-8-(D-ribityl)lumazine => Riboflavin. 2 6,7-Dimethyl-8-(D-ribityl)lumazine <=> Riboflavin + 5-Amino-6-(1-D-ribitylamino)uracil (R00066, EC 2.5.1.9). Catalysed by riboflavin synthase: Sros_2833.
8. Riboflavin => FMN. ATP + Riboflavin <=> ADP + FMN (R00549, EC 2.7.1.26). Catalysed by riboflavin kinase / FMN adenylyltransferase: Sros_2129.
9. FMN => FAD. ATP + FMN <=> Diphosphate + FAD (R00161, EC 2.7.7.2). Catalysed by riboflavin kinase / FMN adenylyltransferase: Sros_2129.

Further reactions
  FMN => Reduced FMN. Reduced FMN + NAD+ <=> FMN + NADH + H+ (R05705, EC 1.5.1.39). Catalysed by FMN reductase [NAD(P)H]: Sros_4170.
  FMN => Reduced FMN. Reduced FMN + NADP+ <=> FMN + NADPH + H+ (R05706, EC 1.5.1.38, 1.5.1.39). Catalysed by FMN reductase: Sros_3585, Sros_8273; FMN reductase [NAD(P)H]: Sros_4170.
